Lipopolysaccharide biosynthesis in Pararhizobium polonicum

Class: Bacterial outer membrane biogenesis. Proteins placed by automatic annotation (unreviewed entries).

Member: 3-deoxy-8-phosphooctulonate synthase (EC 2.5.1.55). Genes: kdsA (ADU59_17500, A0A1C7P2U9)
  D-arabinose 5-phosphate + phosphoenolpyruvate + H2O = 3-deoxy-alpha-D-manno-2-octulosonate-8-phosphate + phosphate [RHEA:14053]
